Organism: Carica papaya
Source: MapMan bin assignment (PLAZA 5.0)

Scaffold component (1):
Cpa.g.sc20.183

Component OHP1 (1):
Cpa.g.sc3458.2

Component OHP2 (1):
Cpa.g.sc49.79

MapMan bin: Photosynthesis > photophosphorylation > photosystem II > assembly > HCF244-OHP assembly factor complex
Identifier: 1.1.1.3.7
Parent bin: Photosynthesis > photophosphorylation > photosystem II > assembly
Child terms with annotated genes: Photosynthesis > photophosphorylation > photosystem II > assembly > HCF244-OHP assembly factor complex > scaffold component HCF244 (1); Photosynthesis > photophosphorylation > photosystem II > assembly > HCF244-OHP assembly factor complex > component OHP1 (1); Photosynthesis > photophosphorylation > photosystem II > assembly > HCF244-OHP assembly factor complex > component OHP2 (1)
